Organism: Pisum sativum
Source: MapMan bin assignment (PLAZA 5.0)

Genes assigned to this bin (1):
- Psat7g046640

MapMan bin: Chromatin organisation > histone chaperone activities > CAF1 histone chaperone complex > component CAF1b/FAS2
Identifier: 12.2.1.2
Parent bin: Chromatin organisation > histone chaperone activities > CAF1 histone chaperone complex
